CSGALNACT2: predicted functional interactions
Reactome functional interaction network. Organism: Homo sapiens.

- CSGALNACT2 has a predicted functional interaction (classifier score) with CSGALNACT1 (0.93).